A KEGG organism pathway
Organism: Cucumis sativus (cucumber) (Eukaryotes > Plants > Eudicots > Cucumber family)
Derived from the reference map by orthology, which does not show that the pathway is active here.

## Interactions and regulation (reference wiring, genes placed by orthology)
- Key: -> activation, -| inhibition, => induced expression, =| repressed expression, --- binding, -+- dissociation, ..> indirect effect, -/- lost interaction, ... state change.
- 101208746 [FLS2]/101215973 [FLS2] --- 101216386 [BAK1]/101216389 [BAK1]; 101203560 [CNGC] group (101203560 [CNGC], 101206492 [CNGC], 101206736 [CNGC], 101207531 [CNGC], 101209760 [CNGC], 101210775 [CNGC], 101211072 [CNGC], 101212985 [CNGC], 101214428 [CNGC], 101214670 [CNGC], 101214911 [CNGC], 101215903 [CNGC], 101216651 [CNGC], 101219180 [CNGC], 101221166 [CNGC], 101221781 [CNGC], 101221856 [CNGC])
- Calcium cation -> 101203816 [CALM] group (101203816 [CALM], 101205905 [CALM], 101212685 [CALM], 101218625 [CALM], 101219809 [CALM], 116405588 [CALM], 101203511 [CML], 101205441 [CML], 101205458 [CML], 101205694 [CML], 101206440 [CML], 101207390 [CML], 101207567 [CML], 101207843 [CML], 101208234 [CML], 101209761 [CML], 101210877 [CML], 101211614 [CML], 101212011 [CML], 101212098 [CML], 101213385 [CML], 101213966 [CML], 101214153 [CML], 101214558 [CML], 101215508 [CML], 101215631 [CML], 101218237 [CML], 101219117 [CML], 101219869 [CML], 101220025 [CML], 101220235 [CML], 101220738 [CML], 101220878 [CML], 101222462 [CML], 101222825 [CML]); CDPK5 group (CDPK5, 101205429 [CPK], 101208203 [CPK], 101208369 [CPK], 101208949 [CPK], 101208990 [CPK], 101209550 [CPK], 101210865 [CPK], 101211735 [CPK], 101211964 [CPK], 101212721 [CPK], 101213335 [CPK], 101213819 [CPK], 101215161 [CPK], 101216038 [CPK], 101218013 [CPK], 101218270 [CPK], 101219008 [CPK], 101220131 [CPK], 101220633 [CPK], 101220888 [CPK], 101221693 [CPK], 101222854 [CPK], 116404655 [CPK]); 101206498 [RBOH] group (101206498 [RBOH], 101209614 [RBOH], 101212879 [RBOH], 101217969 [RBOH], 101218616 [RBOH], 101222495 [RBOH])
- Calcium cation -> 101214254 [MPK4]/101215189 [MPK4]; TIPK/MPK6 (indirect effect)
- CDPK5 group -> 101206498 [RBOH] group (phosphorylation)
- 101203816 [CALM] group -> 101215455 [NOA1]
- 101214254 [MPK4]/101215189 [MPK4] -> WRKY38/WRKY23/101207158 [WRKY33] (indirect effect)
- TIPK/MPK6 -> WRKY26/WRKY18 (indirect effect)
- 101208746 [FLS2]/101215973 [FLS2] -> 101218538 [MEKK1]
- 101218538 [MEKK1] -> 101214254 [MPK4]/101215189 [MPK4] (indirect effect)
- 101218538 [MEKK1] -> 101218848 [MAP2K1]; 101219669 [MKK4_5]/116405519 [MKK4_5] (phosphorylation)
- 101219669 [MKK4_5]/116405519 [MKK4_5] -> TIPK/MPK6 (phosphorylation)
- 101218848 [MAP2K1] -> 101214254 [MPK4]/101215189 [MPK4] (phosphorylation)
- 101218848 [MAP2K1] -> TIPK/MPK6 (indirect effect)

## Genes
- 101205429: calcium-dependent protein kinase 34 [K13412; EC 2.7.11.1]
- 101208203: CDPK-related kinase 5 [K13412; EC 2.7.11.1]
- 101208369: calcium-dependent protein kinase 1 [K13412; EC 2.7.11.1]
- 101208949: CDPK-related kinase 3 isoform X2 [K13412; EC 2.7.11.1]
- 101208990: calcium-dependent protein kinase 32 isoform X1 [K13412; EC 2.7.11.1]
- 101209550: CDPK-related kinase 5 [K13412; EC 2.7.11.1]
- 101210865: calcium-dependent protein kinase SK5 [K13412; EC 2.7.11.1]
- 101211735: calcium-dependent protein kinase 13 [K13412; EC 2.7.11.1]
- 101211964: LOW QUALITY PROTEIN: calcium-dependent protein kinase 29 [K13412; EC 2.7.11.1]
- 101212721: calcium-dependent protein kinase 8 [K13412; EC 2.7.11.1]
- 101213335: calcium-dependent protein kinase 20 [K13412; EC 2.7.11.1]
- 101213819: calcium-dependent protein kinase 8 [K13412; EC 2.7.11.1]
- CDPK5 (101213932): calcium-dependent protein kinase 3-like [K13412; EC 2.7.11.1]
- 101215161: calcium-dependent protein kinase [K13412; EC 2.7.11.1]
- 101216038: calcium-dependent protein kinase 10 [K13412; EC 2.7.11.1]
- 101218013: calcium-dependent protein kinase 11 isoform X1 [K13412; EC 2.7.11.1]
- 101218270: calcium-dependent protein kinase 2 [K13412; EC 2.7.11.1]
- 101219008: CDPK-related kinase 5 [K13412; EC 2.7.11.1]
- 101220131: calcium-dependent protein kinase 26 isoform X1 [K13412; EC 2.7.11.1]
- 101220633: calcium-dependent protein kinase 24 [K13412; EC 2.7.11.1]
- 101220888: calcium-dependent protein kinase 26 [K13412; EC 2.7.11.1]
- 101221693: CDPK-related kinase 1 isoform X1 [K13412; EC 2.7.11.1]
- 101222854: calcium-dependent protein kinase 28 [K13412; EC 2.7.11.1]
- 116404655: calcium and calcium/calmodulin-dependent serine/threonine-protein kinase-like [K13412; EC 2.7.11.1]
- 101206498: respiratory burst oxidase homolog protein B [K13447; EC 1.6.3.-, 1.11.1.-]
- 101209614: respiratory burst oxidase homolog protein C [K13447; EC 1.6.3.-, 1.11.1.-]
- 101212879: respiratory burst oxidase homolog protein A [K13447; EC 1.6.3.-, 1.11.1.-]
- 101217969: respiratory burst oxidase homolog protein F isoform X2 [K13447; EC 1.6.3.-, 1.11.1.-]
- 101218616: respiratory burst oxidase homolog protein E isoform X1 [K13447; EC 1.6.3.-, 1.11.1.-]
- 101222495: respiratory burst oxidase homolog protein A [K13447; EC 1.6.3.-, 1.11.1.-]
- 101218643: cyclic nucleotide-gated ion channel 17 [K27629]
- 101203560: cyclic nucleotide-gated ion channel 2 [K05391]
- 101206492: cyclic nucleotide-gated ion channel 1 [K05391]
- 101206736: cyclic nucleotide-gated ion channel 1 [K05391]
- 101207531: cyclic nucleotide-gated ion channel 4 [K05391]
- 101209760: probable cyclic nucleotide-gated ion channel 16 [K05391]
- 101210775: protein CNGC15b [K05391]
- 101211072: probable cyclic nucleotide-gated ion channel 14 isoform X1 [K05391]
- 101212985: cyclic nucleotide-gated ion channel 1 isoform X2 [K05391]
- 101214428: cyclic nucleotide-gated ion channel 1 isoform X1 [K05391]
- 101214670: cyclic nucleotide-gated ion channel 1 isoform X1 [K05391]
- 101214911: cyclic nucleotide-gated ion channel 1 isoform X1 [K05391]
- 101215903: probable cyclic nucleotide-gated ion channel 20, chloroplastic isoform X1 [K05391]
- 101216651: cyclic nucleotide-gated ion channel 18 [K05391]
- 101219180: probable cyclic nucleotide-gated ion channel 5 isoform X1 [K05391]
- 101221166: putative cyclic nucleotide-gated ion channel 8 [K05391]
- 101221781: cyclic nucleotide-gated ion channel 1 [K05391]
- 101221856: protein CNGC15b [K05391]
- 101203816: calmodulin-7 [K02183]
- 101205905: calmodulin [K02183]
- 101212685: calcium-binding protein CP1 [K02183]
- 101218625: calmodulin [K02183]
- 101219809: LOW QUALITY PROTEIN: calmodulin [K02183]
- 116405588: LOW QUALITY PROTEIN: calmodulin-7-like [K02183]
- 101203511: probable calcium-binding protein CML44 [K13448]
- 101205441: probable calcium-binding protein CML49 [K13448]
- 101205458: probable calcium-binding protein CML20 [K13448]
- 101205694: probable calcium-binding protein CML32 [K13448]
- 101206440: probable calcium-binding protein CML48 [K13448]
- 101207390: probable calcium-binding protein CML16 [K13448]
- 101207567: probable calcium-binding protein CML35 [K13448]
- 101207843: putative calcium-binding protein CML19 [K13448]
- 101208234: probable calcium-binding protein CML44 [K13448]
- 101209761: calcium-binding protein CML38 [K13448]
- 101210877: calmodulin-like protein 3 [K13448]
- 101211614: probable calcium-binding protein CML18 [K13448]
- 101212011: probable calcium-binding protein CML41 [K13448]
- 101212098: probable calcium-binding protein CML25 [K13448]
- 101213385: probable calcium-binding protein CML28 [K13448]
- 101213966: probable calcium-binding protein CML22 [K13448]
- 101214153: polcalcin Ole e 3 [K13448]
- 101214558: probable calcium-binding protein CML25 [K13448]
- 101215508: putative calcium-binding protein CML19 [K13448]
- 101215631: probable calcium-binding protein CML31 [K13448]
- 101218237: probable calcium-binding protein CML23 [K13448]
- 101219117: probable calcium-binding protein CML21 [K13448]
- 101219869: calmodulin-like protein 30 [K13448]
- 101220025: probable calcium-binding protein CML27 [K13448]
- 101220235: probable calcium-binding protein CML36 [K13448]
- 101220738: calcium-binding protein CML42 [K13448]
- 101220878: calmodulin-like protein 11 [K13448]
- 101222462: probable calcium-binding protein CML15 [K13448]
- 101222825: probable calcium-binding protein CML13 [K13448]
- 101215455: NO-associated protein 1, chloroplastic/mitochondrial [K13427]
- 101214254: mitogen-activated protein kinase 4 [K20600; EC 2.7.11.24]
- 101215189: mitogen-activated protein kinase homolog MMK2 [K20600; EC 2.7.11.24]
- 101208746: receptor kinase-like protein Xa21 [K13420; EC 2.7.11.1]
- 101215973: LRR receptor-like serine/threonine-protein kinase FLS2 [K13420; EC 2.7.11.1]
- 101216386: BRASSINOSTEROID INSENSITIVE 1-associated receptor kinase 1 [K13416; EC 2.7.10.1, 2.7.11.1]
- 101216389: BRASSINOSTEROID INSENSITIVE 1-associated receptor kinase 1 [K13416; EC 2.7.10.1, 2.7.11.1]
- 101202988: elongation factor Tu, chloroplastic [K02358]
- 101217959: elongation factor Tu, mitochondrial [K02358]
- 101218538: mitogen-activated protein kinase kinase kinase 1 [K13414; EC 2.7.11.25]
- 101218848: mitogen-activated protein kinase kinase 6 [K04368; EC 2.7.12.2]
- 101219669: LOW QUALITY PROTEIN: mitogen-activated protein kinase kinase 5 [K13413; EC 2.7.12.2]
- 116405519: LOW QUALITY PROTEIN: mitogen-activated protein kinase kinase 5-like [K13413; EC 2.7.12.2]
- TIPK (101202796): mitogen-activated protein kinase 3-like [K20536; EC 2.7.11.24]
- MPK6 (101204301): mitogen-activated protein kinase homolog MMK1 [K14512; EC 2.7.11.24]
- WRKY38 (101205221): probable WRKY transcription factor 33-like [K13424]
- WRKY23 (101205651): probable WRKY transcription factor 26 [K13424]
- 101207158: uncharacterized protein LOC101207158 [K13424]
- WRKY18 (101217082): WRKY transcription factor 22-like [K13425]
- WRKY26 (101213208): WRKY transcription factor 22-like [K13426]
- 101210335: glycerol kinase [K00864; EC 2.7.1.30]
- 101209357: basic form of pathogenesis-related protein 1 [K13449]
- 101210746: basic form of pathogenesis-related protein 1 [K13449]
- 101210987: pathogenesis-related protein 1A [K13449]
- 101211073: basic form of pathogenesis-related protein 1 [K13449]
- 101211237: basic form of pathogenesis-related protein 1 [K13449]
- 101211323: basic form of pathogenesis-related protein 1 [K13449]
- 101211487: basic form of pathogenesis-related protein 1 [K13449]
- 101211573: pathogenesis-related leaf protein 6 [K13449]
- 101211732: pathogenesis-related protein 1 [K13449]
- 101211811: pathogenesis-related protein 1 [K13449]
- 101212539: basic form of pathogenesis-related protein 1 [K13449]
- 101212774: pathogenesis-related protein 1 [K13449]
- 101213016: pathogenesis-related protein 1 [K13449]
- 105436021: basic form of pathogenesis-related protein 1 [K13449]
- 116402141: basic form of pathogenesis-related protein 1-like [K13449]
- 116402142: basic form of pathogenesis-related protein 1-like [K13449]
- 101221901: pathogenesis-related genes transcriptional activator PTI5 [K13433]
- 101205428: ethylene-responsive transcription factor ERF069 [K13434]
- 101215263: probable receptor-like protein kinase At2g47060 [K13436; EC 2.7.11.1]
- 101215403: PTI1-like tyrosine-protein kinase 1 isoform X1 [K13436; EC 2.7.11.1]
- 101221382: PTI1-like tyrosine-protein kinase 1 [K13436; EC 2.7.11.1]
- 101223136: pto-interacting protein 1 [K13436; EC 2.7.11.1]
- 101211635: RPM1-interacting protein 4 isoform X1 [K13456]
- 101221990: RPM1-interacting protein 4 [K13456]
- 105436357: RPM1-interacting protein 4 [K13456]
- 101205090: cysteine and histidine-rich domain-containing protein RAR1 isoform X1 [K13458]
- 101208950: protein SGT1 homolog [K12795]
- 101203607: endoplasmin homolog [K09487]
- 101215867: heat shock protein 90-5, chloroplastic [K09487]
- 101220822: heat shock protein 90-6, mitochondrial [K09487]
- 101207890: heat shock cognate protein 80 [K04079]
- 101210914: heat shock protein 83 [K04079]
- 101221822: heat shock cognate protein 80 [K04079]
- 101219880: serine/threonine-protein kinase PBS1 [K13430; EC 2.7.11.1]
- 101214385: protein EDS1L [K18875]
- 101203809: probable cysteine protease RD19D [K01373; EC 3.4.22.41]
- 101204401: cysteine protease RD19A [K01373; EC 3.4.22.41]
- 101210316: cysteine protease RD19A [K01373; EC 3.4.22.41]
- 101217613: cysteine protease RD19A [K01373; EC 3.4.22.41]
- 101203776: 3-ketoacyl-CoA synthase 1 [K15397; EC 2.3.1.199]
- 101206967: 3-ketoacyl-CoA synthase 12 [K15397; EC 2.3.1.199]
- 101209161: 3-ketoacyl-CoA synthase 12 [K15397; EC 2.3.1.199]
- 101213216: 3-ketoacyl-CoA synthase 12 [K15397; EC 2.3.1.199]
- 101213684: 3-ketoacyl-CoA synthase 11 [K15397; EC 2.3.1.199]
- 101215063: 3-ketoacyl-CoA synthase 5 [K15397; EC 2.3.1.199]
- 101215310: 3-ketoacyl-CoA synthase 6 [K15397; EC 2.3.1.199]
- 101215547: 3-ketoacyl-CoA synthase 5 [K15397; EC 2.3.1.199]
- 101217359: 3-ketoacyl-CoA synthase 10 [K15397; EC 2.3.1.199]
- 101217470: 3-ketoacyl-CoA synthase 4 [K15397; EC 2.3.1.199]
- 101218433: 3-ketoacyl-CoA synthase 6 [K15397; EC 2.3.1.199]
- 101219531: 3-ketoacyl-CoA synthase 20 [K15397; EC 2.3.1.199]
- 101221340: 3-ketoacyl-CoA synthase 19 [K15397; EC 2.3.1.199]
- 101221849: 3-ketoacyl-CoA synthase 7 [K15397; EC 2.3.1.199]
- 101222954: 3-ketoacyl-CoA synthase 19 [K15397; EC 2.3.1.199]
- WRKY49 (101212482): probable WRKY transcription factor 20-like [K18834]
- 101206605: WRKY transcription factor SUSIBA2 [K18835]
- WRKY16 (101207853): probable WRKY transcription factor 2 [K18835]
- 101207991: receptor-like protein EIX2 [K13466]
- 101215046: receptor-like protein EIX2 [K13466]
- 101217369: receptor-like protein EIX2 [K13466]
- 101218073: receptor-like protein EIX2 [K13466]
- 101218552: receptor-like protein EIX2 [K13466]
- 101218583: receptor-like protein EIX2 [K13466]
- 101218786: receptor-like protein EIX2 [K13466]
- 101219648: receptor-like protein EIX2 [K13466]
- 101220937: receptor-like protein EIX1 [K13466]
- 101203576: lysM domain receptor-like kinase 3 isoform X1 [K13429]

Name of this pathway: Plant-pathogen interaction - Cucumis sativus (cucumber)
KEGG pathway csv04626
Class: Organismal Systems > Environmental adaptation

Plants lack animal-like adaptive immunity mechanisms, and therefore have evolved a specific system with multiple layers against invading pathogens. The primary response includes the perception of pathogens by cell-surface pattern-recognition receptors (PRRs) and is referred to as PAMP-triggered immunity (PTI). Activation of FLS2 and EFR triggers MAPK signaling pathway that activates defense genes for antimictobial compounds. The increase in the cytosolic Ca2+ concentration is also a regulator for production of reactive oxygen species and localized programmed cell death/hypersensitive response. The secondary response is called effector-triggered immunity (ETI). Pathogens can acquire the ability to suppress PTI by directly injecting effector proteins into the plant cell through secretion systems. In addition, pathogens can manipulate plant hormone signaling pathways to evade host immune responses using coronatine toxin. Some plants possess specific intracellular surveillance proteins (R proteins) to monitor the presence of pathogen virulence proteins. This ETI occurs with localized programmed cell death to arrest pathogen growth, resulting in cultivar-specific disease resistance.
